A KEGG organism pathway
Organism: Malassezia sympodialis (Eukaryotes > Fungi > Basidiomycetes > Malasseziomycetes)
Projected from a reference pathway through KEGG orthologs, so not all of it need apply to this organism.

Reaction sequence 1
(1) (Glc)3 (GlcNAc)2 (Man)9 (Asn)1 => (Glc)2 (GlcNAc)2 (Man)9 (Asn)1. H2O + G00009 <=> beta-D-Glucose + G00171 (R05979, EC 3.2.1.106). Catalysed by mannosyl-oligosaccharide glucosidase: MSY001_0793.
(2) (Glc)2 (GlcNAc)2 (Man)9 (Asn)1 => (Glc)1 (GlcNAc)2 (Man)9 (Asn)1. H2O + G00171 <=> D-Glucose + G00010 (R05980, EC 3.2.1.207). Catalysed by mannosyl-oligosaccharide alpha-1,3-glucosidase: MSY001_3277.
(3) (Glc)1 (GlcNAc)2 (Man)9 (Asn)1 => (GlcNAc)2 (Man)9 (Asn)1. H2O + G00010 <=> D-Glucose + G00011 (R05981, EC 3.2.1.207). Catalysed by mannosyl-oligosaccharide alpha-1,3-glucosidase: MSY001_3277.
(4) (GlcNAc)2 (Man)9 (Asn)1 => (GlcNAc)2 (Man)8 (Asn)1. H2O + G00011 <=> D-Mannose + G10694 (R06722, EC 3.2.1.209). Catalysed by endoplasmic reticulum Man9GlcNAc2 1,2-alpha-mannosidase: MSY001_0287.
(5) (GlcNAc)2 (Man)8 (Asn)1 => (GlcNAc)2 (Man)5 (Asn)1. G10694 + 3 H2O <=> G00012 + 3 D-Mannose (R12479, EC 3.2.1.113). Catalysed by mannosyl-oligosaccharide alpha-1,2-mannosidase: MSY001_2161.

Reaction sequence 2 (genes listed for only part of it)
(1) Dolichyl phosphate => N-Acetyl-D-glucosaminyldiphosphodolichol. Reaction R05969. No gene is listed for this step.
(2) N-Acetyl-D-glucosaminyldiphosphodolichol => N,N'-Chitobiosyldiphosphodolichol. UDP-N-acetyl-D-glucosamine + N-Acetyl-D-glucosaminyldiphosphodolichol <=> UDP + N,N'-Chitobiosyldiphosphodolichol (R05970, EC 2.4.1.141). Catalysed by beta-1,4-N-acetylglucosaminyltransferase: MSY001_2938.
(3) N,N'-Chitobiosyldiphosphodolichol => (GlcNAc)2 (Man)1 (PP-Dol)1. GDP-D-mannose + N,N'-Chitobiosyldiphosphodolichol <=> GDP + G00003 (R05972, EC 2.4.1.142). Catalysed by beta-1,4-mannosyltransferase: ALG1 (MSY001_0066).
(4) (GlcNAc)2 (Man)1 (PP-Dol)1 => (GlcNAc)2 (Man)2 (PP-Dol)1. GDP-D-mannose + G00003 <=> GDP + G00004 (R05973, EC 2.4.1.132). Catalysed by alpha-1,3/alpha-1,6-mannosyltransferase: ALG2 (MSY001_0809).
(5) (GlcNAc)2 (Man)2 (PP-Dol)1 => (GlcNAc)2 (Man)3 (PP-Dol)1. GDP-D-mannose + G00004 <=> GDP + G00005 (R06238, EC 2.4.1.257). Catalysed by alpha-1,3/alpha-1,6-mannosyltransferase: ALG2.
(6) (GlcNAc)2 (Man)3 (PP-Dol)1 => (GlcNAc)2 (Man)4 (PP-Dol)1. G00005 + GDP-D-mannose <=> G10526 + GDP (R06127, EC 2.4.1.131). Catalysed by alpha-1,2-mannosyltransferase: ALG11 (MSY001_0716).
(7) (GlcNAc)2 (Man)4 (PP-Dol)1 => (GlcNAc)2 (Man)5 (PP-Dol)1. G10526 + GDP-D-mannose <=> G00006 + GDP (R06128, EC 2.4.1.131). Catalysed by alpha-1,2-mannosyltransferase: ALG11.
(8) (GlcNAc)2 (Man)5 (PP-Dol)1 => (GlcNAc)2 (Man)6 (PP-Dol)1. Dolichyl phosphate D-mannose + G00006 <=> Dolichyl phosphate + G10595 (R06258, EC 2.4.1.258). Catalysed by alpha-1,3-mannosyltransferase: ALG3 (MSY001_3019).
(9) (GlcNAc)2 (Man)6 (PP-Dol)1 => (GlcNAc)2 (Man)7 (PP-Dol)1. Dolichyl phosphate D-mannose + G10595 <=> Dolichyl phosphate + G10596 (R06259, EC 2.4.1.259). Catalysed by alpha-1,2-mannosyltransferase: ALG9.1 (MSY001_1844).
(10) (GlcNAc)2 (Man)7 (PP-Dol)1 => (GlcNAc)2 (Man)8 (PP-Dol)1. Dolichyl phosphate D-mannose + G10596 <=> Dolichyl phosphate + G10597 (R06260, EC 2.4.1.260). Catalysed by alpha-1,6-mannosyltransferase: ALG12 (MSY001_1982).
(11) (GlcNAc)2 (Man)8 (PP-Dol)1 => (GlcNAc)2 (Man)9 (PP-Dol)1. Dolichyl phosphate D-mannose + G10597 <=> Dolichyl phosphate + G00007 (R06261, EC 2.4.1.261). Catalysed by alpha-1,2-mannosyltransferase: ALG9.1.
(12) From the substrate of step 1: Dolichyl phosphate => Dolichyl beta-D-glucosyl phosphate. UDP-glucose + Dolichyl phosphate <=> UDP + Dolichyl beta-D-glucosyl phosphate (R01005, EC 2.4.1.117). Catalysed by dolichyl-phosphate beta-glucosyltransferase: ALG5.1 (MSY001_2232).
(13) Dolichyl beta-D-glucosyl phosphate + (GlcNAc)2 (Man)9 (PP-Dol)1 => (Glc)1 (GlcNAc)2 (Man)9 (PP-Dol)1. Dolichyl D-glucosyl phosphate + G00007 <=> Dolichyl phosphate + G10598 (R06262, EC 2.4.1.267). Catalysed by alpha-1,3-glucosyltransferase: ALG6 (MSY001_2045).
(14) (Glc)1 (GlcNAc)2 (Man)9 (PP-Dol)1 => (Glc)2 (GlcNAc)2 (Man)9 (PP-Dol)1. Dolichyl D-glucosyl phosphate + G10598 <=> Dolichyl phosphate + G10599 (R06263, EC 2.4.1.265). Catalysed by alpha-1,3-glucosyltransferase: ALG8 (MSY001_3196).
(15) (Glc)2 (GlcNAc)2 (Man)9 (PP-Dol)1 => (Glc)3 (GlcNAc)2 (Man)9 (PP-Dol)1. Dolichyl D-glucosyl phosphate + G10599 <=> Dolichyl phosphate + G00008 (R06264, EC 2.4.1.256). Catalysed by alpha-1,2-glucosyltransferase: DIE2 (MSY001_2039).

Further reactions
  (Glc)3 (GlcNAc)2 (Man)9 (PP-Dol)1 + Protein asparagine => Dolichyl diphosphate + (Glc)3 (GlcNAc)2 (Man)9 (Asn)1. Protein asparagine + G00008 <=> Dolichyl diphosphate + G00009 (R05976, EC 2.4.99.18). Catalysed by dolichyl-diphosphooligosaccharide---protein glycosyltransferase: STT3 (MSY001_1830); dolichyl-diphosphooligosaccharide---protein glycosyltransferase subunit 1 (ribophorin I): OST1 (MSY001_2131); dolichyl-diphosphooligosaccharide---protein glycosyltransferase subunit DAD1/OST2: MSY001_1236; dolichyl-diphosphooligosaccharide---protein glycosyltransferase subunit 3/6: MSY001_1772; dolichyl-diphosphooligosaccharide---protein glycosyltransferase subunit DDOST/WBP1: MSY001_2153.
  GDP-mannose + Dolichyl phosphate => Dolichyl phosphate D-mannose. GDP-mannose + Dolichyl phosphate <=> GDP + Dolichyl phosphate D-mannose (R01009, EC 2.4.1.83). Catalysed by dolichol-phosphate mannosyltransferase: ALG5.2 (MSY001_0419); dolichol-phosphate mannosyltransferase subunit 3: MSY001_1865.
  Dolichyl diphosphate => Dolichyl phosphate. Dolichyl diphosphate + H2O <=> Dolichyl phosphate + Orthophosphate (R01004, EC 3.6.1.43). Catalysed by dolichyldiphosphatase: MSY001_1725.

Interactions and regulation (reference wiring, genes placed by orthology)
  MSY001_0287 [MAN1B] is linked to MSY001_2161 [MAN1A_C] (relation type not given).

Name of this pathway: N-Glycan biosynthesis - Malassezia sympodialis
KEGG pathway msym00510
Class: Metabolism > Glycan biosynthesis and metabolism

Modules complete in this genome
  N-glycan precursor trimming (M00073)
